Butanoate metabolism in Desulfoluna butyratoxydans

Class: Lipid metabolism. Proteins placed by automatic annotation (unreviewed entries).

Member. Genes: MSL71_3810 (A0A4U8YHL4), MSL71_12360 (A0A4U8YJ19), MSL71_44050 (A0A4U8YQY1), MSL71_47870 (A0A4U8YT48), MSL71_32430 (A0A4U8YUK5)
  butanoate + acetyl-CoA = butanoyl-CoA + acetate [RHEA:30071]
